MapMan bin: Solute transport > carrier-mediated transport > APC superfamily > AAAP family > gamma-aminobutyric acid transporter (GAT)
Species: Musa acuminata
Database: MapMan bin assignment (PLAZA 5.0)
Identifier: 24.2.3.4.6
Parent bin: Solute transport > carrier-mediated transport > APC superfamily > AAAP family

Genes assigned to this bin (4):
Ma03_g24010 Ma08_g07430 Ma02_g03060 Ma03_g17200
